Ubiquinone biosynthesis in Nocardioides JS614

Genome GCF_000015265.1 (Actinomycetota); 3 of 9 orthologous groups present.

- UbiH, 2-polyprenyl-6-methoxyphenol hydroxylase (COG0654; EC 1.14.13.240): NOCA_RS04425 (WP_011754078.1, 394 aa), NOCA_RS04705 (WP_011754128.1, 484 aa)
  a 2-(all-trans-polyprenyl)phenol + NADPH + O2 + H(+) = a 3-(all-trans-polyprenyl)benzene-1,2-diol + NADP(+) + H2O
- AarF, Probable protein kinase of UbiI (COG0661): NOCA_RS06320 (WP_011754436.1, 445 aa), NOCA_RS21950 (WP_011757474.1, 556 aa)
- UbiG, 2-polyprenyl-6-hydroxyphenol methylase (COG2227; EC 2.1.1.222): NOCA_RS06420 (WP_011754454.1, 200 aa), NOCA_RS08750 (WP_011754913.1, 523 aa), NOCA_RS13295 (WP_041546535.1, 386 aa), NOCA_RS17075 (WP_011756513.1, 252 aa), NOCA_RS18545 (WP_011756805.1, 200 aa)
  a 3-(all-trans-polyprenyl)benzene-1,2-diol + S-adenosyl-L-methionine = a 2-methoxy-6-(all-trans-polyprenyl)phenol + S-adenosyl-L-homocysteine + H(+)
Not found in this genome: UbiC (COG3161), UbiA (COG0382), UbiD (COG0043), UbiX (COG0163), COQ7 (COG2941), COQ4 (COG5031)
